Organism: Pyruvatibacter mobilis. Proteins placed by automatic annotation (unreviewed entries).

Sub-pathway: 5-aminolevulinate from glycine
Step 1 of 1: 5-aminolevulinate synthase (EC 2.3.1.37). Genes: hemA (GTQ45_08800, A0A845QCT8)
  succinyl-CoA + glycine + H(+) = 5-aminolevulinate + CO2 + CoA [RHEA:12921]

Sub-pathway: coproporphyrinogen-III from 5-aminolevulinate
Step 1 of 4: porphobilinogen synthase (EC 4.2.1.24). Genes: hemB (GTQ45_08745, A0A845QCC4)
  2 5-aminolevulinate = porphobilinogen + 2 H2O + H(+) [RHEA:24064]
Step 2 of 4: hydroxymethylbilane synthase (EC 2.5.1.61). Genes: hemC (GTQ45_00080, A0A845Q6W8)
  4 porphobilinogen + H2O = hydroxymethylbilane + 4 NH4(+) [RHEA:13185]
Step 4 of 4: uroporphyrinogen decarboxylase (EC 4.1.1.37). Genes: hemE (GTQ45_05290, A0A845QAM9)
  uroporphyrinogen III + 4 H(+) = coproporphyrinogen III + 4 CO2 [RHEA:19865]

Sub-pathway: protoporphyrinogen-IX from coproporphyrinogen-III (O2 route)
Step 1 of 1: coproporphyrinogen oxidase (EC 1.3.3.3). Genes: hemF (GTQ45_15210, A0A845QEI2)
  coproporphyrinogen III + O2 + 2 H(+) = protoporphyrinogen IX + 2 CO2 + 2 H2O [RHEA:18257]

Sub-pathway: protoporphyrin-IX from protoporphyrinogen-IX
Step 1 of 1. Genes: hemJ (GTQ45_05300, A0A845Q931)
  protoporphyrinogen IX + 3 A = protoporphyrin IX + 3 AH2 [RHEA:62000]

Pathway: protoporphyrin-IX biosynthesis (porphyrin-containing compound metabolism) in Pyruvatibacter mobilis.
